Betaine biosynthesis via choline pathway in Basilea psittacipulmonis DSM 24701

Class: Amine and polyamine biosynthesis. Proteins placed by automatic annotation (unreviewed entries).

Sub-pathway: betaine from betaine aldehyde
Step 1 of 1: betaine-aldehyde dehydrogenase (EC 1.2.1.8); choline dehydrogenase (EC 1.1.99.1). Genes: betA (IX83_01685, A0A077DGD0)
  betaine aldehyde + NAD(+) + H2O = glycine betaine + NADH + 2 H(+) [RHEA:15305]
  choline + A = betaine aldehyde + AH2 [RHEA:17433]
